D-ribose degradation in Jiella endophytica

Class: Carbohydrate metabolism. Proteins placed by automatic annotation (unreviewed entries).

Sub-pathway: D-ribose 5-phosphate from beta-D-ribopyranose
Step 2 of 2: ribokinase (EC 2.7.1.15). Genes: rbsK (E3C22_11140, A0A4Y8RKM5), rbsK (E3C22_05255, A0A4Y8RN89)
  D-ribose + ATP = D-ribose 5-phosphate + ADP + H(+) [RHEA:13697]
